Organism: Mus musculus (translated from human by orthology)

Regulation collected from pathway and interaction resources:
1. Binding partners, no direction known: Mtfr1l [HINT, IntAct; PMID 26871637, 25416956, 31515488]

Target: Armc1
Identifier: Q9D7A8
Protein name: Armadillo repeat-containing protein 1